Chlorophyll a biosynthesis I

Organism: Arachis ipaensis
Source: Plant Reactome R-AIP-1119412

Inferred computationally, by protein orthology, from the curated rice pathway; names of forms and residue numbers follow that pathway's proteins.

Part of: Cofactor biosyntheses

Steps:

Reaction 1: chlorophyllide a+phytyl-PP->chlorophyll a+diphosphate
Reaction: chlorophyllide a + phytyl-PP => chlorophyll a + PPi
Takes place in: plastid stroma
Enzyme or catalyst: Araip.HLE2J, chlorophyll synthetase activity (EC 2.5.1.62)
Where:
  phytyl-PP = (E)-3,7,11,15-tetramethylhexadec-2-en-1-yl diphosphate

Genes (1): Araip.HLE2J